MapMan bin: Chromatin organisation > histone chaperone activities > CAF1 histone chaperone complex > component CAF1a/FAS1
Species: Brassica napus
Database: MapMan bin assignment (PLAZA 5.0)
Identifier: 12.2.1.1
Parent bin: Chromatin organisation > histone chaperone activities > CAF1 histone chaperone complex

Genes assigned to this bin (2):
- A07p32840
- C06p39070
